Organism: Solanum tuberosum
Source: MapMan bin assignment (PLAZA 5.0)

Genes assigned to this bin (1):
- LOC102581915 (FAD-linked sulfhydryl oxidase ERV1)

MapMan bin: Coenzyme metabolism > iron-sulfur cluster assembly machinery > mitochondrial ISC system > export machinery > sulfhydryl oxidase (ERV1)
Identifier: 7.11.2.3.2
Parent bin: Coenzyme metabolism > iron-sulfur cluster assembly machinery > mitochondrial ISC system > export machinery
